Organism: Sparus aurata. Proteins placed by automatic annotation (unreviewed entries).

Sub-pathway: zymosterol from lanosterol
Step 5 of 6: 3beta-hydroxysteroid 3-dehydrogenase (EC 1.1.1.270); 17beta-estradiol 17-dehydrogenase (EC 1.1.1.62); 3beta-(or 20alpha)-hydroxysteroid dehydrogenase (EC 1.1.1.210). Genes: HSD17B7 (A0A671UMD6)
  a 3beta-hydroxysteroid + NADP(+) = a 3-oxosteroid + NADPH + H(+) [RHEA:34787]
  3-dehydro-4alpha-methylzymosterol + NADPH + H(+) = 4alpha-methylzymosterol + NADP(+) [RHEA:36379]
  17beta-estradiol + NADP(+) = estrone + NADPH + H(+) [RHEA:24616]
  4alpha-methyl-5alpha-cholest-7-en-3beta-ol + NADP(+) = 4alpha-methyl-5alpha-cholest-7-en-3-one + NADPH + H(+) [RHEA:18409]
  5alpha-androstane-3beta,17beta-diol + NADP(+) = 17beta-hydroxy-5alpha-androstan-3-one + NADPH + H(+) [RHEA:16297]
  5alpha-cholest-8-en-3-one + NADPH + H(+) = 5alpha-cholest-8-en-3beta-ol + NADP(+) [RHEA:46852]
  zymosterone + NADPH + H(+) = zymosterol + NADP(+) [RHEA:33459]
  4alpha-methyl-5alpha-cholest-8-en-3-one + NADPH + H(+) = 4alpha-methyl-5alpha-cholest-8-en-3beta-ol + NADP(+) [RHEA:46832]
Step 5 of 6: 3beta-hydroxysteroid 3-dehydrogenase (EC 1.1.1.270); 17beta-estradiol 17-dehydrogenase (EC 1.1.1.62); 3beta-(or 20alpha)-hydroxysteroid dehydrogenase (EC 1.1.1.210). Genes: HSD17B7 (A0A671UME1)
  a 3beta-hydroxysteroid + NADP(+) = a 3-oxosteroid + NADPH + H(+) [RHEA:34787]
  3-dehydro-4alpha-methylzymosterol + NADPH + H(+) = 4alpha-methylzymosterol + NADP(+) [RHEA:36379]
  17beta-estradiol + NADP(+) = estrone + NADPH + H(+) [RHEA:24616]
  zymosterone + NADPH + H(+) = zymosterol + NADP(+) [RHEA:33459]
  4alpha-methyl-5alpha-cholest-8-en-3-one + NADPH + H(+) = 4alpha-methyl-5alpha-cholest-8-en-3beta-ol + NADP(+) [RHEA:46832]
  5alpha-cholest-8-en-3-one + NADPH + H(+) = 5alpha-cholest-8-en-3beta-ol + NADP(+) [RHEA:46852]
  5alpha-androstane-3beta,17beta-diol + NADP(+) = 17beta-hydroxy-5alpha-androstan-3-one + NADPH + H(+) [RHEA:16297]
  4alpha-methyl-5alpha-cholest-7-en-3beta-ol + NADP(+) = 4alpha-methyl-5alpha-cholest-7-en-3-one + NADPH + H(+) [RHEA:18409]
Step 5 of 6: 3beta-hydroxysteroid 3-dehydrogenase (EC 1.1.1.270); 3beta-(or 20alpha)-hydroxysteroid dehydrogenase (EC 1.1.1.210); 17beta-estradiol 17-dehydrogenase (EC 1.1.1.62). Genes: hsd17b7 (A0A671W132)
  a 3beta-hydroxysteroid + NADP(+) = a 3-oxosteroid + NADPH + H(+) [RHEA:34787]
  3-dehydro-4alpha-methylzymosterol + NADPH + H(+) = 4alpha-methylzymosterol + NADP(+) [RHEA:36379]
  4alpha-methyl-5alpha-cholest-8-en-3-one + NADPH + H(+) = 4alpha-methyl-5alpha-cholest-8-en-3beta-ol + NADP(+) [RHEA:46832]
  zymosterone + NADPH + H(+) = zymosterol + NADP(+) [RHEA:33459]
  5alpha-androstane-3beta,17beta-diol + NADP(+) = 17beta-hydroxy-5alpha-androstan-3-one + NADPH + H(+) [RHEA:16297]
  5alpha-cholest-8-en-3-one + NADPH + H(+) = 5alpha-cholest-8-en-3beta-ol + NADP(+) [RHEA:46852]
  17beta-estradiol + NADP(+) = estrone + NADPH + H(+) [RHEA:24616]
  4alpha-methyl-5alpha-cholest-7-en-3beta-ol + NADP(+) = 4alpha-methyl-5alpha-cholest-7-en-3-one + NADPH + H(+) [RHEA:18409]

Pathway: zymosterol biosynthesis (steroid biosynthesis) in Sparus aurata.
